L-tryptophan biosynthesis in Aeromicrobium terrae

Class: Amino-acid biosynthesis. Proteins placed by automatic annotation (unreviewed entries).

Sub-pathway: L-tryptophan from chorismate
Step 2 of 5: anthranilate phosphoribosyltransferase (EC 2.4.2.18). Genes: trpD (FHP06_00740, A0A5C8NNY1)
  N-(5-phospho-beta-D-ribosyl)anthranilate + diphosphate = 5-phospho-alpha-D-ribose 1-diphosphate + anthranilate [RHEA:11768]
Step 4 of 5: indole-3-glycerol-phosphate synthase (EC 4.1.1.48). Genes: trpC (FHP06_01075, A0A5C8NP35)
  1-(2-carboxyphenylamino)-1-deoxy-D-ribulose 5-phosphate + H(+) = (1S,2R)-1-C-(indol-3-yl)glycerol 3-phosphate + CO2 + H2O [RHEA:23476]
Step 5 of 5: tryptophan synthase (EC 4.2.1.20). Genes: trpA (FHP06_01085, A0A5C8NMB6), trpB (FHP06_01080, A0A5C8NNS9)
  (1S,2R)-1-C-(indol-3-yl)glycerol 3-phosphate + L-serine = D-glyceraldehyde 3-phosphate + L-tryptophan + H2O [RHEA:10532]
